Organism: Glycine max
Source: MapMan bin assignment (PLAZA 5.0)

Genes assigned to this bin (1):
- LOC100783369 (putative pentatricopeptide repeat-containing protein At5g08490)

MapMan bin: RNA processing > organelle machinery > RNA modification > C-to-U RNA editing > PPR-type RNA editing factor activities > RNA editing factor (SLG1)
Identifier: 16.11.3.3.4.31
Parent bin: RNA processing > organelle machinery > RNA modification > C-to-U RNA editing > PPR-type RNA editing factor activities
